UMP biosynthesis via salvage pathway in Succinivibrio dextrinosolvens DSM 3072

Class: Pyrimidine metabolism. Proteins placed by automatic annotation (unreviewed entries).

Sub-pathway: UMP from uracil
Step 1 of 1: uracil phosphoribosyltransferase (EC 2.4.2.9). Genes: upp (SAMN02745213_02007, A0A1T4VSN2)
  UMP + diphosphate = 5-phospho-alpha-D-ribose 1-diphosphate + uracil [RHEA:13017]

Sub-pathway: UMP from uridine
Step 1 of 1: uridine/cytidine kinase (EC 2.7.1.48). Genes: SAMN02745213_01136 (A0A1T4VB12)
  cytidine + ATP = CMP + ADP + H(+) [RHEA:24674]
  uridine + ATP = UMP + ADP + H(+) [RHEA:16825]
